Galactose metabolism in Plasmodium cynomolgi strain B
Subsystem of Path2Models BMID000000142117, a genome-scale metabolic model of Plasmodium cynomolgi strain B. It holds 7 reactions and 3 genes.
The model assigns no subsystems; reactions are grouped by the KEGG pathway of their KEGG reaction, so a group may be only a fragment of its pathway. Arrows are two-way because the pipeline did not curate directions.

1. alpha-D-Glucose 1-phosphate 1,6-phosphomutase, EC 5.4.2.10, 5.4.2.2, 5.4.2.5, 5.4.2.6, 5.4.2.8
   alpha-D-glucose 6-phosphate(2-) <-> alpha-D-glucose 1-phosphate(2-)  (intracellular)
   Genes: PCYB_082230
   KEGG R00959

2. ATP:alpha-D-glucose 6-phosphotransferase, EC 2.7.1.1, 2.7.1.2
   H(+) + alpha-D-glucose 6-phosphate(2-) + ADP <-> ATP + alpha-D-glucose  (intracellular)
   Genes: PCYB_113380
   KEGG R01786

3. alpha-D-Glucose 6-phosphate phosphohydrolase, EC 3.1.3.9
   H2O + alpha-D-glucose 6-phosphate(2-) <-> phosphate + alpha-D-glucose  (intracellular)
   Genes: PCYB_113380
   KEGG R01788

4. ATP:D-tagatose-6-phosphate 1-phosphotransferase, EC 2.7.1.11, 2.7.1.144, 2.7.1.145, 2.7.1.56
   H(+) + D-tagatose 1,6-bisphosphate + ADP <-> ATP + D-tagatofuranose 6-phosphate(2-)  (intracellular)
   Genes: PCYB_072300
   KEGG R03236

5. CTP:D-Tagatose 6-phosphate 1-phosphotransferase, EC 2.7.1.11
   2 H(+) + D-tagatose 1,6-bisphosphate + CDP <-> CTP(3-) + D-tagatofuranose 6-phosphate(2-)  (intracellular)
   Genes: PCYB_072300
   KEGG R03237

6. UTP:D-Tagatose 6-phosphate 1-phosphotransferase, EC 2.7.1.11
   2 H(+) + D-tagatose 1,6-bisphosphate + UDP <-> UTP (3-) + D-tagatofuranose 6-phosphate(2-)  (intracellular)
   Genes: PCYB_072300
   KEGG R03238

7. ITP:D-Tagatose 6-phosphate 1-phosphotransferase, EC 2.7.1.11
   2 H(+) + D-tagatose 1,6-bisphosphate + IDP <-> ITP(3-) + D-tagatofuranose 6-phosphate(2-)  (intracellular)
   Genes: PCYB_072300
   KEGG R03239